Biosynthesis of various plant secondary metabolites - Bacillus cabrialesii
KEGG pathway bcab00999
Organism: Bacillus cabrialesii (Prokaryotes > Bacteria > Bacilli > Bacillus)
Derived from the reference map by orthology, which does not show that the pathway is active here.
Class: Metabolism > Biosynthesis of other secondary metabolites

Reactions:
* L-Methionine => S-Adenosyl-L-methionine. Orthophosphate + Diphosphate + S-Adenosyl-L-methionine <=> ATP + L-Methionine + H2O (R00177, EC 2.5.1.6). Catalysed by S-adenosylmethionine synthetase: metK (EFK13_15530).
* 3-Dehydroshikimate => 3,5-Dehydroshikimate. 3-Dehydroshikimate + NADP+ <=> 3,5-Dehydroshikimate + NADPH + H+ (R12885, EC 1.1.1.25). Catalysed by shikimate dehydrogenase: aroE (EFK13_13055).
